Complex: Predicted complex MREG-SMCO1-SPAG9-SYNPR
Organism: Homo sapiens
Complex Portal accession: CPX-23836

Components:
- SPAG9 (C-Jun-amino-terminal kinase-interacting protein 4, UniProt O60271)
- SMCO1 (Single-pass membrane and coiled-coil domain-containing protein 1, UniProt Q147U7)
- MREG (Melanoregulin, UniProt Q8N565)
- SYNPR (Synaptoporin, UniProt Q8TBG9)

hu.MAP: huMAP3_15142.1
Evidence: machine learning method evidence used in automatic assertion (ECO:0008004)